A KEGG organism pathway
Organism: Aotus nancymaae (Ma's night monkey) (Eukaryotes > Animals > Mammals > Primates)
Genes are placed on KEGG's reference pathway by orthology. The organism may not use every step.

Interactions and regulation (reference wiring, genes placed by orthology):
  105715307 [FCGR3] activates SYK.
  SYK activates MAP3K7.
  MAP3K7 activates MAP2K1/MAP2K2 by phosphorylation.
  MAP2K1/MAP2K2 activates MAPK3/MAPK1 by phosphorylation.
  MAPK3/MAPK1 indirectly activates the complex of CYBB + 105726562 [CYBA] + NCF1 + NCF2 + RAC1/RAC2 + NCF4.
  The complex of CYBB + 105726562 [CYBA] + NCF1 + NCF2 + RAC1/RAC2 + NCF4 activates Hydrogen peroxide/Superoxide.
  Hydrogen peroxide/Superoxide indirectly activates 105706144 [ELANE].
  105706144 [ELANE] changes state to 105706144 [ELANE].
  RAF1 activates MAP2K1/MAP2K2 by phosphorylation.
  TLR7/TLR8 indirectly activates the complex of CYBB + 105726562 [CYBA] + NCF1 + NCF2 + RAC1/RAC2 + NCF4.
  12-O-Tetradecanoylphorbol 13-acetate indirectly activates PRKCA/PRKCB/PRKCG.
  PRKCA/PRKCB/PRKCG activates ATG7/105731273 [ATG7].
  PRKCA/PRKCB/PRKCG indirectly activates the complex of CYBB + 105726562 [CYBA] + NCF1 + NCF2 + RAC1/RAC2 + NCF4.
  SRC activates FCGR1A, FCGR2A, ITGAM/ITGB2, ITGAL/ITGB2, CLEC7A, ITGAM, 105721912 [CR1]/135268209 [CR1] and C5AR1.
  FCGR2A binds SYK.
  SYK activates PLCB1 group (PLCB1, PLCB4, PLCB2, PLCB3, PLCG1, PLCG2) and PIK3CB group (PIK3CB, PIK3CA, PIK3CD, PIK3R3, PIK3R2, PIK3R1).
  SYK indirectly activates MAPK3/MAPK1.
  PLCB1 group activates Diacylglycerol and D-myo-Inositol 1,4,5-trisphosphate.
  Diacylglycerol activates PRKCA/PRKCB/PRKCG.
  PIK3CB group activates Phosphatidylinositol-3,4,5-trisphosphate.
  Phosphatidylinositol-3,4,5-trisphosphate activates AKT3/AKT2/AKT1 and NFKB1/RELA.
  AKT3/AKT2/AKT1 indirectly activates MTOR.
  MTOR indirectly activates ATG7/105731273 [ATG7].
  CLEC7A binds SYK.
  ITGAL/ITGB2 binds SYK.
  ITGAM/ITGB2 binds SYK.
  C5AR1 binds SYK.
  C5AR1 indirectly activates Calcium cation.
  Calcium cation indirectly activates PADI4.
  PADI4 changes state to PADI4.
  105721912 [CR1]/135268209 [CR1] binds SYK.
  105721912 [CR1]/135268209 [CR1] indirectly activates Calcium cation.
  ITGAM binds SYK.
  ITGAM indirectly activates Calcium cation.
  VDAC1 group (VDAC1, VDAC2, VDAC3, SLC25A6, SLC25A4, SLC25A31, SLC25A5, PPIF, 105715904 [VDAC1]) indirectly activates Hydrogen peroxide/Superoxide.
  MPO changes state to MPO.
  beta-D-Glucan activates ITGAM/ITGB2 and ITGAL/ITGB2.
  beta-D-Glucan activates CLEC7A.
  Mannan activates ITGAM/ITGB2 and ITGAL/ITGB2.
  Formylmethionyl-leucyl-phenylalanine methyl ester activates FPR3/FPR2/110567830 [FPR1].
  FPR3/FPR2/110567830 [FPR1] indirectly activates PLCB1 group and PIK3CB group.
  C3 activates ITGAM.
  C3 activates 105721912 [CR1]/135268209 [CR1].
  C5 activates C5AR1.
  Lipopolysaccharide activates TLR2 and TLR4.
  TLR4 indirectly activates MAPK11 group (MAPK11, MAPK12, MAPK13, MAPK14).
  TLR2 indirectly activates MAPK3/MAPK1.
  The complex of ITGA2B + ITGB3 binds FGA/FGB/FGG.
  FGA/FGB/FGG binds ITGAM/ITGB2.
  VWF binds ITGAM/ITGB2.
  105719339 [CASP4] activates GSDMD.
  SELP activates SELPLG.
  105719329 [CASP1] activates GSDMD.

Genes:
  PIK3CB (105716473): phosphatidylinositol 4,5-bisphosphate 3-kinase catalytic subunit beta isoform isoform X1 [K00922; EC 2.7.1.153]
  PIK3CA (105730820): phosphatidylinositol 4,5-bisphosphate 3-kinase catalytic subunit alpha isoform isoform X1 [K00922; EC 2.7.1.153]
  PIK3CD (105731758): phosphatidylinositol 4,5-bisphosphate 3-kinase catalytic subunit delta isoform isoform X1 [K00922; EC 2.7.1.153]
  PLCG1 (105719128): 1-phosphatidylinositol 4,5-bisphosphate phosphodiesterase gamma-1 [K01116; EC 3.1.4.11]
  105727941: cathepsin G [K01319; EC 3.4.21.20]
  105706144: leukocyte elastase [K01327; EC 3.4.21.37]
  105719329: caspase-1-like isoform X1 [K01370; EC 3.4.22.36]
  NFKB1 (105706284): nuclear factor NF-kappa-B p105 subunit [K02580]
  PIK3R3 (105705018): phosphatidylinositol 3-kinase regulatory subunit gamma isoform X1 [K02649]
  PIK3R2 (105711016): phosphatidylinositol 3-kinase regulatory subunit beta isoform X1 [K02649]
  PIK3R1 (105723946): phosphatidylinositol 3-kinase regulatory subunit alpha isoform X1 [K02649]
  PRKCA (105718208): protein kinase C alpha type isoform X3 [K02677; EC 2.7.11.13]
  VWF (105719737): von Willebrand factor [K03900]
  FGA (105714551): fibrinogen alpha chain [K03903]
  FGB (105714552): fibrinogen beta chain [K03904]
  FGG (105714550): fibrinogen gamma chain [K03905]
  C3 (105706013): complement C3 [K03990]
  C5 (105721246): complement C5 isoform X1 [K03994]
  C5AR1 (105713161): C5a anaphylatoxin chemotactic receptor 1 [K04010]
  105721912: complement receptor type 1 [K04011]
  135268209: complement receptor type 1-like [K04011]
  110567830: formyl peptide receptor 1 [K04172]
  FPR3 (105723852): formyl peptide receptor-like [K04173]
  FPR2 (105723864): formyl peptide receptor-like [K04173]
  RAF1 (105730825): RAF proto-oncogene serine/threonine-protein kinase [K04366; EC 2.7.11.1]
  MAP2K1 (105718717): mitogen-activated protein kinase kinase 1 [K04368; EC 2.7.12.2]
  MAP2K2 (105706136): mitogen-activated protein kinase kinase 2 [K04369; EC 2.7.12.2]
  MAPK3 (105725499): mitogen-activated protein kinase 1/3 [K04371; EC 2.7.11.24]
  MAPK1 (105726903): mitogen-activated protein kinase 1/3 [K04371; EC 2.7.11.24]
  RAC1 (105719418): (RefSeq) ras-related C3 botulinum toxin substrate 1 isoform X1 [K04392]
  105719339: caspase 4 [K04394; EC 3.4.22.57, 3.4.22.64]
  MAP3K7 (105711483): mitogen-activated protein kinase kinase kinase 7 [K04427; EC 2.7.11.25]
  MAPK11 (105704856): mitogen-activated protein kinase 11 [K04441; EC 2.7.11.24]
  MAPK12 (105704869): mitogen-activated protein kinase 12 [K04441; EC 2.7.11.24]
  MAPK13 (105723486): mitogen-activated protein kinase 13 isoform X1 [K04441; EC 2.7.11.24]
  MAPK14 (105723513): mitogen-activated protein kinase 14 isoform X1 [K04441; EC 2.7.11.24]
  AKT3 (105711102): RAC serine/threonine-protein kinase [K04456; EC 2.7.11.1]
  AKT2 (105723415): RAC serine/threonine-protein kinase [K04456; EC 2.7.11.1]
  AKT1 (105730139): RAC serine/threonine-protein kinase [K04456; EC 2.7.11.1]
  RELA (105724416): transcription factor p65 [K04735]
  CLCN4 (105704645): chloride channel 3/4/5 [K05012]
  CLCN3 (105720605): chloride channel 3/4/5 [K05012]
  CLCN5 (105730406): chloride channel 3/4/5 [K05012]
  TLR7 (105705328): toll-like receptor 7 [K05404]
  SRC (105719155): proto-oncogene tyrosine-protein kinase Src isoform X1 [K05704; EC 2.7.10.2]
  ITGAL (105725464): integrin alpha L [K05718]
  SYK (105730788): spleen tyrosine kinase [K05855; EC 2.7.10.2]
  PLCB1 (105719088): 1-phosphatidylinositol 4,5-bisphosphate phosphodiesterase beta-1 isoform X1 [K05858; EC 3.1.4.11]
  PLCB4 (105719371): 1-phosphatidylinositol 4,5-bisphosphate phosphodiesterase beta-4 isoform X1 [K05858; EC 3.1.4.11]
  PLCB2 (105724146): 1-phosphatidylinositol 4,5-bisphosphate phosphodiesterase beta-2 isoform X1 [K05858; EC 3.1.4.11]
  PLCB3 (105724477): 1-phosphatidylinositol 4,5-bisphosphate phosphodiesterase beta-3 isoform X1 [K05858; EC 3.1.4.11]
  PLCG2 (105726497): 1-phosphatidylinositol 4,5-bisphosphate phosphodiesterase gamma-2 [K05859; EC 3.1.4.11]
  VDAC1 (105709659): voltage-dependent anion channel protein 1 [K05862]
  105715904: voltage-dependent anion channel protein 1 [K05862]
  SLC25A6 (105711955): (RefSeq) ADP\/ATP translocase 3 [K05863]
  SLC25A4 (105717585): (RefSeq) ADP\/ATP translocase 1 [K05863]
  SLC25A31 (105731354): (RefSeq) ADP\/ATP translocase 4 isoform X1 [K05863]
  SLC25A5 (105733437): (RefSeq) ADP\/ATP translocase 2 [K05863]
  HDAC1 (105709086): histone deacetylase 1/2 [K06067; EC 3.5.1.98]
  HDAC2 (105722715): histone deacetylase 1/2 [K06067; EC 3.5.1.98]
  GP1BA (105722766): platelet glycoprotein Ib alpha chain [K06261]
  ITGAM (105729320): integrin alpha-M isoform X1 [K06461]
  105715307: low affinity immunoglobulin gamma Fc region receptor III-A-like isoform X1 [K06463]
  ITGB2 (105711590): integrin beta-2 [K06464]
  FCGR2A (105715309): (RefSeq) low affinity immunoglobulin gamma Fc region receptor II-a isoform X1 [K06472]
  ITGA2B (105711301): integrin alpha 2B [K06476]
  ITGB3 (105711374): (RefSeq) integrin beta-3 [K06493]
  SELP (105711808): selectin, platelet [K06496]
  FCGR1A (105709925): (RefSeq) high affinity immunoglobulin gamma Fc receptor I [K06498]
  SELPLG (105728652): selectin P ligand [K06544]
  MTOR (105731780): (RefSeq) serine/threonine-protein kinase mTOR [K07203; EC 2.7.11.1]
  RAC2 (105733767): Ras-related C3 botulinum toxin substrate 2 [K07860]
  105726562: cytochrome b-245 light chain [K08009]
  NCF2 (105711591): (RefSeq) neutrophil cytosol factor 2 isoform X1 [K08010]
  NCF1 (105714925): (RefSeq) neutrophil cytosol factor 1 [K08011]
  NCF4 (105733758): (RefSeq) neutrophil cytosol factor 4 isoform X1 [K08012]
  105731273: LOW QUALITY PROTEIN: ubiquitin-like modifier-activating enzyme ATG7 [K08337]
  ATG7 (105731334): (RefSeq) ubiquitin-like modifier-activating enzyme ATG7 isoform X1 [K08337]
  PPIF (105726724): peptidyl-prolyl isomerase F (cyclophilin D) [K09565; EC 5.2.1.8]
  AQP9 (105710639): (RefSeq) aquaporin-9 isoform X1 [K09877]
  CLEC7A (105734289): (RefSeq) C-type lectin domain family 7 member A isoform X1 [K10074]
  TLR2 (105714556): (RefSeq) toll-like receptor 2 [K10159]
  TLR4 (105731135): (RefSeq) toll-like receptor 4 isoform X1 [K10160]
  TLR8 (105705304): toll-like receptor 8 [K10170]
  MPO (105712463): myeloperoxidase [K10789; EC 1.11.2.2]
  105706810: core histone macro-H2A.1 isoform X1 [K11251]
  105719963: histone H2A type 2-A [K11251]
  105721502: histone H2A type 1-D [K11251]
  105721504: histone H2A type 1-B [K11251]
  105731117: histone H2A type 3 [K11251]
  110567348: histone H2A type 1-H-like [K11251]
  110567865: histone H2A-Bbd type 2/3 [K11251]
  110568402: histone H2A.Z-like isoform X1 [K11251]
  105716839: histone H2B type W-T [K11252]
  105721497: histone H2B type 1-M [K11252]
  105721505: histone H2B type 1-C/E/F/G/I [K11252]
  105721508: histone H2B type 1-C/E/F/G/I [K11252]
  105721509: histone H2B type 1-C/E/F/G/I [K11252]
  105726406: histone H2B type 1-H [K11252]
  105726423: histone H2B type 1-N [K11252]
  105726424: histone H2B type 1-H [K11252]
  105731118: histone H2B type 3-B [K11252]
  135268163: histone H2B type W-T-like [K11252]
  135268168: histone H2B type F-M-like [K11252]
  105721498: histone H3.1 [K11253]
  105733842: histone H3.3A-like [K11253]
  135269005: histone H3.3A-like [K11253]
  HDAC3 (105724797): histone deacetylase 3 [K11404; EC 3.5.1.98]
  HDAC8 (105705669): histone deacetylase 8 [K11405; EC 3.5.1.98]
  HDAC5 (105711185): histone deacetylase 4/5 [K11406; EC 3.5.1.98]
  HDAC4 (105731617): histone deacetylase 4/5 [K11406; EC 3.5.1.98]
  HDAC6 (105730429): (RefSeq) histone deacetylase 6 isoform X1 [K11407; EC 3.5.1.98]
  HDAC7 (105721877): histone deacetylase 7 [K11408; EC 3.5.1.98]
  HDAC9 (105716132): histone deacetylase 9 [K11409; EC 3.5.1.98]
  HDAC11 (105730966): histone deacetylase 11 [K11418; EC 3.5.1.98]
  CAMP (105731890): cathelicidin antimicrobial peptide [K13916]
  VDAC2 (105716126): voltage-dependent anion channel protein 2 [K15040]
  VDAC3 (105733534): voltage-dependent anion channel protein 3 [K15041]
  HDAC10 (105704870): histone deacetylase 10 [K18671; EC 3.5.1.98]
  PRKCB (105725611): protein kinase C beta type isoform X1 [K19662; EC 2.7.11.13]
  PRKCG (105732524): protein kinase C gamma type isoform X1 [K19663; EC 2.7.11.13]
  AGER (105706390): receptor for advanced glycosylation end products [K19722]
  GSDMD (105723293): (RefSeq) gasdermin-D [K20917]
  CYBB (105714209): cytochrome b-245 heavy chain [K21421; EC 1.-.-.-]
  AZU1 (105706152): azurocidin [K24665]
  PADI4 (105708367): protein-arginine deiminase 4 [K24669; EC 3.5.3.15]

This pathway is Neutrophil extracellular trap formation - Aotus nancymaae (Ma's night monkey).
KEGG pathway anan04613
Class: Organismal Systems > Immune system

Neutrophils play a central role in innate immune defense. One of the mechanisms of neutrophil action is the formation of neutrophil extracellular traps (NETs), the extracellular structures composed of chromatin coated with histones, proteases and granular and cytosolic proteins that help catch and kill microorganisms. NETs are formed by a process known as "NETosis" that can be triggered by microorganisms and endogenous stimuli, such as damage-associated molecular patterns and immune complexes, and involves activation in most cases of nicotinamide adenine dinucleotide phosphate (NADPH)-oxidase, which produces reactive oxygen species (ROS). Recent study has reported that there are two different mechanisms of NETosis, including a lytic NETosis and a vital NETosis. Lytic NETosis begins with nuclear delobulation and the disassembly of the nuclear envelope and continues with loss of cellular polarization, chromatin decondensation and plasma membrane rupture. Vital NETosis can occur independently of cell death and involves the secreted expulsion of nuclear chromatin that is accompanied by the release of granule proteins through degranulation.
